Threonine and Lysine Metabolism in Marinobacter hydrocarbonoclasticus ATCC 49840
Subsystem of EMBL GEMs Marinobacter hydrocarbonoclasticus ATCC 49840, a genome-scale metabolic model of Marinobacter hydrocarbonoclasticus ATCC 49840. It holds 11 reactions and 15 genes.
The model file names no subsystems; reactions are grouped by the subsystem or pathway that their identifiers have in BiGG, VMH, KEGG or MetaCyc, so a group may be only a fragment of its pathway.

1. Aspartate-semialdehyde dehydrogenase (ASAD), EC 1.2.1.11
   L-Aspartate 4-semialdehyde + NADP+ + Phosphate <=> 4-Phospho-L-aspartate + H+ + NADPH  (cytosol)
   Genes: asd

2. Aspartate kinase (ASPK), EC 2.7.2.4
   L-Aspartate + ATP <=> 4-Phospho-L-aspartate + ADP  (cytosol)
   Genes: MARHY_RS00710 or MARHY_RS11030

3. L-allo-threonine dehydrogenase (ATHRDHr), EC 1.1.1.381
   L-Allo-threonine + NADP+ <=> L-2-Amino-3-oxobutanoate + H+ + NADPH  (cytosol)
   Genes: MARHY_RS08580 or MARHY_RS00515

4. Dihydrodipicolinate synthase (DHDPS)
   L-Aspartate 4-semialdehyde + Pyruvate => 2,3-Dihydrodipicolinate + H+ + 2 H2O  (cytosol)
   Genes: dapA

5. Dihydrodipicolinate reductase (NADPH) (DHDPRy), EC 1.3.1.26
   2,3-Dihydrodipicolinate + H+ + NADPH => NADP+ + 2,3,4,5-Tetrahydrodipicolinate  (cytosol)
   Genes: dapB

6. Tetrahydrodipicolinate succinylase (THDPS), EC 2.3.1.117
   H2O + Succinyl-CoA + 2,3,4,5-Tetrahydrodipicolinate => CoA + N-Succinyl-2-L-amino-6-oxoheptanedioate  (cytosol)
   Genes: dapD

7. Succinyldiaminopimelate transaminase (SDPTA), EC 2.6.1.17
   2-Oxoglutarate + N-Succinyl-LL-2,6-diaminoheptanedioate <=> L-Glutamate + N-Succinyl-2-L-amino-6-oxoheptanedioate  (cytosol)
   Genes: MARHY_RS05705 or dapC or MARHY_RS15095

8. Succinyl-diaminopimelate desuccinylase (SDPDS), EC 3.5.1.18
   H2O + N-Succinyl-LL-2,6-diaminoheptanedioate => LL-2,6-Diaminoheptanedioate + Succinate  (cytosol)
   Genes: dapE

9. Diaminopimelate epimerase (DAPE), EC 5.1.1.7
   LL-2,6-Diaminoheptanedioate <=> Meso-2,6-Diaminoheptanedioate  (cytosol)
   Genes: dapF

10. Diaminopimelate decarboxylase (DAPDC), EC 4.1.1.20
   Meso-2,6-Diaminoheptanedioate + H+ => CO2 + L-Lysine  (cytosol)
   Genes: lysA

11. Threonine synthase (THRS), EC 4.2.3.1
   H2O + O-Phospho-L-homoserine => Phosphate + L-Threonine  (cytosol)
   Genes: thrC